One subsystem of EMBL GEMs Hymenobacter sedentarius DG5B, a genome-scale metabolic model of Hymenobacter sedentarius DG5B: 116 reactions and 45 genes.
The model file names no subsystems; reactions are grouped by the subsystem or pathway that their identifiers have in BiGG, VMH, KEGG or MetaCyc, so a group may be only a fragment of its pathway.

1. 3-oxoacyl-[acyl-carrier-protein] reductase (n-C4:0), EC 1.1.1.100
   Acetoacetyl-ACP + H+ + NADPH ⇌ (3R)-3-Hydroxyacyl-[acyl-carrier protein] + NADP+  (cytosol)
   Genes: WP_068192944.1 or WP_068195777.1 or WP_068196170.1 or WP_082685163.1

2. 3-hydroxyacyl-[acyl-carrier-protein] dehydratase (n-C4:0), EC 4.2.1.58
   (3R)-3-Hydroxyacyl-[acyl-carrier protein] → But-2-enoyl-[acyl-carrier protein] + H2O  (cytosol)

3. Enoyl-[acyl-carrier-protein] reductase (NADH) (n-C4:0), EC 2.3.1.-
   But-2-enoyl-[acyl-carrier protein] + H+ + NADH → Butyryl-ACP (n-C4:0ACP) + NAD+  (cytosol)
   Genes: WP_068197716.1

4. 3-oxoacyl-[acyl-carrier-protein] synthase (n-C6:0), EC 2.3.1.86
   Butyryl-ACP (n-C4:0ACP) + H+ + Malonyl-[acyl-carrier protein] → 3-Oxohexanoyl-[acyl-carrier protein] + Acyl carrier protein + CO2  (cytosol)
   Genes: WP_068188217.1 or WP_068190130.1 or WP_068194508.1

5. 3-oxoacyl-[acyl-carrier-protein] reductase (n-C6:0), EC 2.3.1.86
   3-Oxohexanoyl-[acyl-carrier protein] + H+ + NADPH ⇌ (R)-3-Hydroxyhexanoyl-[acyl-carrier protein] + NADP+  (cytosol)
   Genes: WP_068192944.1 or WP_068195777.1 or WP_068196170.1 or WP_082685163.1

6. 3-hydroxyacyl-[acyl-carrier-protein] dehydratase (n-C6:0), EC 4.2.1.59
   (R)-3-Hydroxyhexanoyl-[acyl-carrier protein] → H2O + Trans-Hex-2-enoyl-[acyl-carrier protein]  (cytosol)

7. Enoyl-[acyl-carrier-protein] reductase (NADH) (n-C6:0), EC 2.3.1.-
   H+ + NADH + Trans-Hex-2-enoyl-[acyl-carrier protein] → Hexanoyl-ACP (n-C6:0ACP) + NAD+  (cytosol)
   Genes: WP_068197716.1

8. 3-oxoacyl-[acyl-carrier-protein] synthase (n-C8:0), EC 2.3.1.86
   H+ + Hexanoyl-ACP (n-C6:0ACP) + Malonyl-[acyl-carrier protein] → 3-Oxooctanoyl-[acyl-carrier protein] + Acyl carrier protein + CO2  (cytosol)
   Genes: WP_068188217.1 or WP_068190130.1 or WP_068194508.1

9. 3-oxoacyl-[acyl-carrier-protein] reductase (n-C8:0), EC 2.3.1.86
   3-Oxooctanoyl-[acyl-carrier protein] + H+ + NADPH ⇌ (R)-3-Hydroxyoctanoyl-[acyl-carrier protein] + NADP+  (cytosol)
   Genes: WP_068192944.1 or WP_068195777.1 or WP_068196170.1 or WP_082685163.1

10. 3-hydroxyacyl-[acyl-carrier-protein] dehydratase (n-C8:0), EC 4.2.1.59
   (R)-3-Hydroxyoctanoyl-[acyl-carrier protein] → H2O + Trans-Oct-2-enoyl-[acyl-carrier protein]  (cytosol)

11. Enoyl-[acyl-carrier-protein] reductase (NADH) (n-C8:0), EC 2.3.1.-
   H+ + NADH + Trans-Oct-2-enoyl-[acyl-carrier protein] → NAD+ + Octanoyl-ACP (n-C8:0ACP)  (cytosol)
   Genes: WP_068197716.1

12. 3-oxoacyl-[acyl-carrier-protein] synthase (n-C10:0), EC 2.3.1.86
   H+ + Malonyl-[acyl-carrier protein] + Octanoyl-ACP (n-C8:0ACP) → 3-Oxodecanoyl-[acyl-carrier protein] + Acyl carrier protein + CO2  (cytosol)
   Genes: WP_068188217.1 or WP_068190130.1 or WP_068194508.1

13. 3-oxoacyl-[acyl-carrier-protein] reductase (n-C10:0), EC 2.3.1.86
   3-Oxodecanoyl-[acyl-carrier protein] + H+ + NADPH ⇌ (R)-3-Hydroxydecanoyl-[acyl-carrier protein] + NADP+  (cytosol)
   Genes: WP_068192944.1 or WP_068195777.1 or WP_068196170.1 or WP_082685163.1

14. 3-hydroxyacyl-[acyl-carrier-protein] dehydratase (n-C10:0), EC 4.2.1.59
   (R)-3-Hydroxydecanoyl-[acyl-carrier protein] → H2O + Trans-Dec-2-enoyl-[acyl-carrier protein]  (cytosol)

15. Enoyl-[acyl-carrier-protein] reductase (NADH) (n-C10:0), EC 2.3.1.-
   H+ + NADH + Trans-Dec-2-enoyl-[acyl-carrier protein] → Decanoyl-ACP (n-C10:0ACP) + NAD+  (cytosol)
   Genes: WP_068197716.1

16. 3-oxoacyl-[acyl-carrier-protein] synthase (n-C12:0), EC 2.3.1.86
   Decanoyl-ACP (n-C10:0ACP) + H+ + Malonyl-[acyl-carrier protein] → 3-Oxododecanoyl-[acyl-carrier protein] + Acyl carrier protein + CO2  (cytosol)
   Genes: WP_068188217.1 or WP_068190130.1 or WP_068194508.1

17. 3-oxoacyl-[acyl-carrier-protein] reductase (n-C12:0), EC 2.3.1.86
   3-Oxododecanoyl-[acyl-carrier protein] + H+ + NADPH ⇌ (R)-3-Hydroxydodecanoyl-[acyl-carrier protein] + NADP+  (cytosol)
   Genes: WP_068192944.1 or WP_068195777.1 or WP_068196170.1 or WP_082685163.1

18. 3-hydroxyacyl-[acyl-carrier-protein] dehydratase (n-C12:0), EC 4.2.1.59
   (R)-3-Hydroxydodecanoyl-[acyl-carrier protein] → H2O + Trans-Dodec-2-enoyl-[acyl-carrier protein]  (cytosol)

19. Enoyl-[acyl-carrier-protein] reductase (NADH) (n-C12:0), EC 2.3.1.-
   H+ + NADH + Trans-Dodec-2-enoyl-[acyl-carrier protein] → Dodecanoyl-ACP (n-C12:0ACP) + NAD+  (cytosol)
   Genes: WP_068197716.1

20. 3-oxoacyl-[acyl-carrier-protein] synthase (n-C14:0), EC 2.3.1.86
   Dodecanoyl-ACP (n-C12:0ACP) + H+ + Malonyl-[acyl-carrier protein] → 3-Oxotetradecanoyl-[acyl-carrier protein] + Acyl carrier protein + CO2  (cytosol)
   Genes: WP_068188217.1 or WP_068190130.1 or WP_068194508.1

21. 3-oxoacyl-[acyl-carrier-protein] reductase (n-C14:0), EC 2.3.1.86
   3-Oxotetradecanoyl-[acyl-carrier protein] + H+ + NADPH ⇌ (R)-3-Hydroxytetradecanoyl-[acyl-carrier protein] + NADP+  (cytosol)
   Genes: WP_068192944.1 or WP_068195777.1 or WP_068196170.1 or WP_082685163.1

22. 3-hydroxyacyl-[acyl-carrier-protein] dehydratase (n-C14:0), EC 4.2.1.59
   (R)-3-Hydroxytetradecanoyl-[acyl-carrier protein] → H2O + Trans-Tetradec-2-enoyl-[acyl-carrier protein]  (cytosol)

23. Enoyl-[acyl-carrier-protein] reductase (NADH) (n-C14:0), EC 2.3.1.-
   H+ + NADH + Trans-Tetradec-2-enoyl-[acyl-carrier protein] → Myristoyl-ACP (n-C14:0ACP) + NAD+  (cytosol)
   Genes: WP_068197716.1

24. 3-oxoacyl-[acyl-carrier-protein] synthase (n-C16:0), EC 2.3.1.86
   H+ + Malonyl-[acyl-carrier protein] + Myristoyl-ACP (n-C14:0ACP) → 3-Oxohexadecanoyl-[acyl-carrier protein] + Acyl carrier protein + CO2  (cytosol)
   Genes: WP_068188217.1 or WP_068190130.1 or WP_068194508.1

25. 3-oxoacyl-[acyl-carrier-protein] reductase (n-C16:0), EC 2.3.1.86
   3-Oxohexadecanoyl-[acyl-carrier protein] + H+ + NADPH ⇌ R-3-hydroxypalmitoyl-[acyl-carrier protein] + NADP+  (cytosol)
   Genes: WP_068192944.1 or WP_068195777.1 or WP_068196170.1 or WP_082685163.1

26. 3-hydroxyacyl-[acyl-carrier-protein] dehydratase (n-C16:0), EC 4.2.1.59
   R-3-hydroxypalmitoyl-[acyl-carrier protein] → H2O + Trans-Hexadec-2-enoyl-[acyl-carrier protein]  (cytosol)

27. Enoyl-[acyl-carrier-protein] reductase (NADH) (n-C16:0), EC 1.3.1.9
   H+ + NADH + Trans-Hexadec-2-enoyl-[acyl-carrier protein] → NAD+ + Palmitoyl-ACP (n-C16:0ACP)  (cytosol)
   Genes: WP_068197716.1

28. 3-oxoacyl-[acyl-carrier-protein] synthase (n-C18:0), EC 2.3.1.41
   H+ + Malonyl-[acyl-carrier protein] + Palmitoyl-ACP (n-C16:0ACP) → 3-Oxooctadecanoyl-[acyl-carrier protein] + Acyl carrier protein + CO2  (cytosol)
   Genes: WP_068188217.1 or WP_068190130.1 or WP_068194508.1

29. 3-oxoacyl-[acyl-carrier-protein] reductase (n-C18:0), EC 1.1.1.100
   3-Oxooctadecanoyl-[acyl-carrier protein] + H+ + NADPH ⇌ (R)-3-Hydroxyoctadecanoyl-[acyl-carrier protein] + NADP+  (cytosol)
   Genes: WP_068192944.1 or WP_068195777.1 or WP_068196170.1 or WP_082685163.1

30. 3-hydroxyacyl-[acyl-carrier-protein] dehydratase (n-C18:0), EC 4.2.1.61
   (R)-3-Hydroxyoctadecanoyl-[acyl-carrier protein] → H2O + Trans-octadec-2-enoyl-[acyl-carrier protein]  (cytosol)

31. Enoyl-[acyl-carrier-protein] reductase (NADH) (n-C18:0), EC 1.3.1.9
   H+ + NADH + Trans-octadec-2-enoyl-[acyl-carrier protein] → NAD+ + Octadecanoyl-ACP (n-C18:0ACP)  (cytosol)
   Genes: WP_068197716.1

32. Enoyl-[acyl-carrier-protein] reductase (NADPH) (n-C18:0), EC 1.3.1.10
   H+ + NADPH + Trans-octadec-2-enoyl-[acyl-carrier protein] → NADP+ + Octadecanoyl-ACP (n-C18:0ACP)  (cytosol)
   Genes: WP_068197716.1

33. Acyl-[acyl-carrier-protein] synthetase  (n-C16:0), EC 6.2.1.20
   Acyl carrier protein + ATP + Hexadecanoate (n-C16:0) → AMP + Palmitoyl-ACP (n-C16:0ACP) + Diphosphate  (cytosol)

34. Fatty-acyl-ACP hydrolase, EC 3.1.2.14
   H2O + Palmitoyl-ACP (n-C16:0ACP) → Acyl carrier protein + H+ + Hexadecanoate (n-C16:0)  (cytosol)
   Genes: WP_068194874.1

35. Acyl-[acyl-carrier-protein] synthetase  (n-C18:0), EC 6.2.1.20
   Acyl carrier protein + ATP + Octadecanoate (n-C18:0) → AMP + Octadecanoyl-ACP (n-C18:0ACP) + Diphosphate  (cytosol)

36. Acyl-[acyl-carrier-protein] synthetase  (n-C12:0), EC 6.2.1.
   Acyl carrier protein + ATP + Dodecanoate (n-C12:0) → AMP + Dodecanoyl-ACP (n-C12:0ACP) + Diphosphate  (cytosol)

37. Acyl-[acyl-carrier-protein] synthetase  (n-C10:0), EC 6.2.1.20
   Acyl carrier protein + ATP + Decanoate (n-C10:0) → AMP + Decanoyl-ACP (n-C10:0ACP) + Diphosphate  (cytosol)

38. Fatty-acyl-ACP hydrolase, EC 3.1.2.21
   Decanoyl-ACP (n-C10:0ACP) + H2O → Acyl carrier protein + Decanoate (n-C10:0) + H+  (cytosol)
   Genes: WP_068194874.1

39. Enoyl-[acyl-carrier-protein] reductase (NADPH) (n-C16:0), EC 1.3.1.10
   H+ + NADPH + Trans-Hexadec-2-enoyl-[acyl-carrier protein] → NADP+ + Palmitoyl-ACP (n-C16:0ACP)  (cytosol)
   Genes: WP_068197716.1

40. Enoyl-[acyl-carrier-protein] reductase (NADPH) (n-C14:0), EC 2.3.1.86
   H+ + NADPH + Trans-Tetradec-2-enoyl-[acyl-carrier protein] → Myristoyl-ACP (n-C14:0ACP) + NADP+  (cytosol)
   Genes: WP_068197716.1

41. Enoyl-[acyl-carrier-protein] reductase (NADPH) (n-C12:0), EC 2.3.1.86
   H+ + NADPH + Trans-Dodec-2-enoyl-[acyl-carrier protein] → Dodecanoyl-ACP (n-C12:0ACP) + NADP+  (cytosol)
   Genes: WP_068197716.1

42. Enoyl-[acyl-carrier-protein] reductase (NADPH) (n-C10:0), EC 2.3.1.86
   H+ + NADPH + Trans-Dec-2-enoyl-[acyl-carrier protein] → Decanoyl-ACP (n-C10:0ACP) + NADP+  (cytosol)
   Genes: WP_068197716.1

43. Trans-2-decenoyl-ACP isomerase
   Trans-Dec-2-enoyl-[acyl-carrier protein] ⇌ Cis-dec-3-enoyl-[acyl-carrier protein] (n-C10:1)  (cytosol)

44. 3-oxoacyl-[acyl-carrier-protein] synthase (n-C12:1), EC 2.3.1.41
   Cis-dec-3-enoyl-[acyl-carrier protein] (n-C10:1) + H+ + Malonyl-[acyl-carrier protein] → 3-oxo-cis-dodec-5-enoyl-[acyl-carrier protein] + Acyl carrier protein + CO2  (cytosol)
   Genes: WP_068188217.1 or WP_068190130.1 or WP_068194508.1

45. 3-oxoacyl-[acyl-carrier-protein] reductase (n-C12:1), EC 1.1.1.100
   3-oxo-cis-dodec-5-enoyl-[acyl-carrier protein] + H+ + NADPH → (R)-3-hydroxy-cis-dodec-5-enoyl-[acyl-carrier protein] + NADP+  (cytosol)
   Genes: WP_068192944.1 or WP_068195777.1 or WP_068196170.1 or WP_082685163.1

46. 3-hydroxyacyl-[acyl-carrier-protein] dehydratase (n-C12:1), EC 4.2.1.61
   (R)-3-hydroxy-cis-dodec-5-enoyl-[acyl-carrier protein] → H2O + Trans-3-cis-5-dodecenoyl-[acyl-carrier protein]  (cytosol)

47. Enoyl-[acyl-carrier-protein] reductase (NADH) (n-C12:1), EC 1.3.1.9
   H+ + NADH + Trans-3-cis-5-dodecenoyl-[acyl-carrier protein] → Cis-dodec-5-enoyl-[acyl-carrier protein] (n-C12:1) + NAD+  (cytosol)
   Genes: WP_068197716.1

48. 3-oxoacyl-[acyl-carrier-protein] synthase (n-C14:1), EC 2.3.1.41
   Cis-dodec-5-enoyl-[acyl-carrier protein] (n-C12:1) + H+ + Malonyl-[acyl-carrier protein] → 3-oxo-cis-myristol-7-eoyl-[acyl-carrier protein] + Acyl carrier protein + CO2  (cytosol)
   Genes: WP_068188217.1 or WP_068190130.1 or WP_068194508.1

49. 3-oxoacyl-[acyl-carrier-protein] reductase (n-C14:1), EC 1.1.1.100
   3-oxo-cis-myristol-7-eoyl-[acyl-carrier protein] + H+ + NADPH → (R)-3-hydroxy-cis-myristol-7-eoyl-[acyl-carrier protein] + NADP+  (cytosol)
   Genes: WP_068192944.1 or WP_068195777.1 or WP_068196170.1 or WP_082685163.1

50. 3-hydroxyacyl-[acyl-carrier-protein] dehydratase (n-C14:1), EC 4.2.1.61
   (R)-3-hydroxy-cis-myristol-7-eoyl-[acyl-carrier protein] → H2O + Trans-3-cis-7-myristoleoyl-[acyl-carrier protein]  (cytosol)

51. Enoyl-[acyl-carrier-protein] reductase (NADH) (n-C14:1), EC 1.3.1.9
   H+ + NADH + Trans-3-cis-7-myristoleoyl-[acyl-carrier protein] → NAD+ + Cis-tetradec-7-enoyl-[acyl-carrier protein] (n-C14:1)  (cytosol)
   Genes: WP_068197716.1

52. 3-oxoacyl-[acyl-carrier-protein] synthase (n-C16:1), EC 2.3.1.41
   H+ + Malonyl-[acyl-carrier protein] + Cis-tetradec-7-enoyl-[acyl-carrier protein] (n-C14:1) → 3-oxo-cis-palm-9-eoyl-[acyl-carrier protein] + Acyl carrier protein + CO2  (cytosol)
   Genes: WP_068188217.1 or WP_068190130.1 or WP_068194508.1

53. 3-oxoacyl-[acyl-carrier-protein] reductase (n-C16:1), EC 1.1.1.100
   3-oxo-cis-palm-9-eoyl-[acyl-carrier protein] + H+ + NADPH → (R)-3-hydroxy-cis-palm-9-eoyl-[acyl-carrier protein] + NADP+  (cytosol)
   Genes: WP_068192944.1 or WP_068195777.1 or WP_068196170.1 or WP_082685163.1

54. 3-hydroxyacyl-[acyl-carrier-protein] dehydratase (n-C16:1), EC 4.2.1.61
   (R)-3-hydroxy-cis-palm-9-eoyl-[acyl-carrier protein] → H2O + Trans-3-cis-9-palmitoleoyl-[acyl-carrier protein]  (cytosol)

55. Enoyl-[acyl-carrier-protein] reductase (NADH) (n-C16:1), EC 1.3.1.9
   H+ + NADH + Trans-3-cis-9-palmitoleoyl-[acyl-carrier protein] → Cis-hexadec-9-enoyl-[acyl-carrier protein] (n-C16:1) + NAD+  (cytosol)
   Genes: WP_068197716.1

56. 3-oxoacyl-[acyl-carrier-protein] synthase (n-C18:1), EC 2.3.1.179
   H+ + Cis-hexadec-9-enoyl-[acyl-carrier protein] (n-C16:1) + Malonyl-[acyl-carrier protein] → 3-oxo-cis-vacc-11-enoyl-[acyl-carrier protein] + Acyl carrier protein + CO2  (cytosol)
   Genes: WP_068188217.1 or WP_068190130.1 or WP_068194508.1

57. 3-oxoacyl-[acyl-carrier-protein] reductase (n-C18:1), EC 1.1.1.100
   3-oxo-cis-vacc-11-enoyl-[acyl-carrier protein] + H+ + NADPH → (R)-3-hydroxy-cis-vacc-11-enoyl-[acyl-carrier protein] + NADP+  (cytosol)
   Genes: WP_068192944.1 or WP_068195777.1 or WP_068196170.1 or WP_082685163.1

58. 3-hydroxyacyl-[acyl-carrier-protein] dehydratase (n-C18:1), EC 4.2.1.61
   (R)-3-hydroxy-cis-vacc-11-enoyl-[acyl-carrier protein] → H2O + Trans-3-cis-11-vacceoyl-[acyl-carrier protein]  (cytosol)

59. Enoyl-[acyl-carrier-protein] reductase (NADH) (n-C18:1), EC 1.3.1.9
   H+ + NADH + Trans-3-cis-11-vacceoyl-[acyl-carrier protein] → NAD+ + Cis-octadec-11-enoyl-[acyl-carrier protein] (n-C18:1)  (cytosol)
   Genes: WP_068197716.1

60. Enoyl-[acyl-carrier-protein] reductase (NADPH) (n-C18:1), EC 1.3.1.10
   H+ + NADPH + Trans-3-cis-11-vacceoyl-[acyl-carrier protein] → NADP+ + Cis-octadec-11-enoyl-[acyl-carrier protein] (n-C18:1)  (cytosol)
   Genes: WP_068197716.1

61. Enoyl-[acyl-carrier-protein] reductase (NADPH) (n-C16:1), EC 1.3.1.10
   H+ + NADPH + Trans-3-cis-9-palmitoleoyl-[acyl-carrier protein] → Cis-hexadec-9-enoyl-[acyl-carrier protein] (n-C16:1) + NADP+  (cytosol)
   Genes: WP_068197716.1

62. Fatty-acyl-ACP hydrolase, EC 3.1.2.14
   H2O + Cis-tetradec-7-enoyl-[acyl-carrier protein] (n-C14:1) → Acyl carrier protein + H+ + Tetradecenoate (n-C14:1)  (cytosol)
   Genes: WP_068194874.1

63. Enoyl-[acyl-carrier-protein] reductase (NADPH) (n-C14:1), EC 1.3.1.10
   H+ + NADPH + Trans-3-cis-7-myristoleoyl-[acyl-carrier protein] → NADP+ + Cis-tetradec-7-enoyl-[acyl-carrier protein] (n-C14:1)  (cytosol)
   Genes: WP_068197716.1

64. Enoyl-[acyl-carrier-protein] reductase (NADPH) (n-C12:1), EC 1.3.1.10
   H+ + NADPH + Trans-3-cis-5-dodecenoyl-[acyl-carrier protein] → Cis-dodec-5-enoyl-[acyl-carrier protein] (n-C12:1) + NADP+  (cytosol)
   Genes: WP_068197716.1

65. Enoyl-[acyl-carrier-protein] reductase (NADPH) (n-C8:0), EC 2.3.1.86
   H+ + NADPH + Trans-Oct-2-enoyl-[acyl-carrier protein] → NADP+ + Octanoyl-ACP (n-C8:0ACP)  (cytosol)
   Genes: WP_068197716.1

66. Enoyl-[acyl-carrier-protein] reductase (NADPH) (n-C6:0), EC 2.3.1.86
   H+ + NADPH + Trans-Hex-2-enoyl-[acyl-carrier protein] → Hexanoyl-ACP (n-C6:0ACP) + NADP+  (cytosol)
   Genes: WP_068197716.1

67. Enoyl-[acyl-carrier-protein] reductase (NADPH) (n-C4:0), EC 2.3.1.86
   But-2-enoyl-[acyl-carrier protein] + H+ + NADPH → Butyryl-ACP (n-C4:0ACP) + NADP+  (cytosol)
   Genes: WP_068197716.1

68. D-alanine-D-alanine ligase (reversible), EC 6.3.2.4
   2 D-Alanine + ATP ⇌ ADP + D-Alanyl-D-alanine + H+ + Phosphate  (cytosol)
   Genes: WP_068196648.1

69. UDP-N-acetylmuramoyl-L-alanyl-D-glutamyl-meso-2,6-diaminopimeloyl-D-alanyl-D-alanine synthetase, EC 6.3.2.10
   D-Alanyl-D-alanine + ATP + UDP-N-acetylmuramoyl-L-alanyl-D-gamma-glutamyl-meso-2,6-diaminopimelate → ADP + H+ + Phosphate + UDP-N-acetylmuramoyl-L-alanyl-D-glutamyl-meso-2,6-diaminopimeloyl-D-alanyl-D-alanine  (cytosol)
   Genes: WP_068198120.1

70. Phospho-N-acetylmuramoyl-pentapeptide-transferase (meso-2,6-diaminopimelate), EC 2.7.8.13
   Undecaprenyl phosphate + UDP-N-acetylmuramoyl-L-alanyl-D-glutamyl-meso-2,6-diaminopimeloyl-D-alanyl-D-alanine → Undecaprenyl-diphospho-N-acetylmuramoyl-L-alanyl-D-glutamyl-meso-2,6-diaminopimeloyl-D-alanyl-D-alanine + UMP  (cytosol)
   Genes: WP_068196031.1

71. UDP-N-acetylglucosamine-N-acetylmuramyl-(pentapeptide)pyrophosphoryl-undecaprenol N-acetylglucosamine transferase, EC 2.4.1.227
   UDP-N-acetyl-D-glucosamine + Undecaprenyl-diphospho-N-acetylmuramoyl-L-alanyl-D-glutamyl-meso-2,6-diaminopimeloyl-D-alanyl-D-alanine → H+ + Undecaprenyl-diphospho-N-acetylmuramoyl-(N-acetylglucosamine)-L-ala-D-glu-meso-2,6-diaminopimeloyl-D-ala-D-ala + UDP  (cytosol)
   Genes: WP_068196022.1

72. PBP substrate translocator
   Undecaprenyl-diphospho-N-acetylmuramoyl-(N-acetylglucosamine)-L-ala-D-glu-meso-2,6-diaminopimeloyl-D-ala-D-ala [cytosol] ⇌ Undecaprenyl-diphospho-N-acetylmuramoyl-(N-acetylglucosamine)-L-ala-D-glu-meso-2,6-diaminopimeloyl-D-ala-D-ala [extracellular space]

73. Murein polymerizing transglycosylase 2 (three linked units)
   Two linked disacharide pentapeptide murein units (uncrosslinked, middle of chain) + Undecaprenyl-diphospho-N-acetylmuramoyl-(N-acetylglucosamine)-L-ala-D-glu-meso-2,6-diaminopimeloyl-D-ala-D-ala → H+ + Three linked disacharide pentapeptide murein units (uncrosslinked, middle of chain) + Undecaprenyl diphosphate  (extracellular space)
   Genes: WP_068194850.1

74. Murein crosslinking transpeptidase 1A:(A2pm->D-ala) (periplasm)
   Three linked disacharide pentapeptide murein units (uncrosslinked, middle of chain) → 2 D-Alanine + Three disacharide linked murein units (pentapeptide crosslinked tetrapeptide (A2pm->D-ala) tetrapeptide corsslinked tetrapeptide (A2pm->D-ala)) (middle of chain)  (extracellular space)
   Genes: WP_068194850.1

75. Undecaprenyl-diphosphatase (periplasm)
   H2O + Undecaprenyl diphosphate → H+ + Phosphate + Undecaprenyl phosphate  (extracellular space)
   Genes: WP_068192969.1

76. Murein polymerizing transglycosylase
   2 Undecaprenyl-diphospho-N-acetylmuramoyl-(N-acetylglucosamine)-L-ala-D-glu-meso-2,6-diaminopimeloyl-D-ala-D-ala → 2 H+ + Two linked disacharide pentapeptide murein units (uncrosslinked, middle of chain) + 2 Undecaprenyl diphosphate  (extracellular space)
   Genes: WP_068194850.1

77. Murein crosslinking transpeptidase 1A:(A2pm->D-ala) (periplasm)
   Two linked disacharide pentapeptide murein units (uncrosslinked, middle of chain) → D-Alanine + Two disacharide linked murein units, pentapeptide crosslinked tetrapeptide (A2pm->D-ala) (middle of chain)  (extracellular space)
   Genes: WP_068194850.1

78. Murein crosslinking transpeptidase 1B:(A2pm->A2pm) (periplasm)
   Two linked disacharide pentapeptide murein units (uncrosslinked, middle of chain) → D-Alanyl-D-alanine + Two disacharide linked murein units, pentapeptide corsslinked tripeptide (A2pm->A2pm) (middle of chain)  (extracellular space)
   Genes: WP_068194850.1

79. Ethanolamine ammonia-lyase, EC 4.3.1.7
   Ethanolamine → Acetaldehyde + Ammonium  (cytosol)
   Genes: WP_068192102.1 and WP_068192103.1

80. Fatty-acid-CoA ligase (decanoate transport via vectoral Co-A coupling)
   ATP [cytosol] + CoA [cytosol] + Decanoate (n-C10:0) [periplasm] + H+ [periplasm] → AMP [cytosol] + Decanoyl-CoA (n-C10:0CoA) [cytosol] + H+ [cytosol] + Diphosphate [cytosol]
   Genes: WP_068193245.1

81. Fatty-acid-CoA ligase (dodecanoate transport via vectoral Co-A coupling)
   ATP [cytosol] + CoA [cytosol] + Dodecanoate (n-C12:0) [periplasm] + H+ [periplasm] → AMP [cytosol] + Dodecanoyl-CoA (n-C12:0CoA) [cytosol] + H+ [cytosol] + Diphosphate [cytosol]
   Genes: WP_068193245.1

82. Fatty-acid-CoA thioesterase (dodecanoate), EC 3.1.2.2
   Dodecanoyl-CoA (n-C12:0CoA) + H2O → CoA + Dodecanoate (n-C12:0) + H+  (cytosol)

83. Fatty-acid-CoA ligase (tetradecanoate transport via vectoral Co-A coupling)
   ATP [cytosol] + CoA [cytosol] + H+ [periplasm] + Tetradecanoate (n-C14:0) [periplasm] → AMP [cytosol] + H+ [cytosol] + Diphosphate [cytosol] + Tetradecanoyl-CoA (n-C14:0CoA) [cytosol]
   Genes: WP_068193245.1

84. Fatty-acid-CoA thioesterase (tetradecanoate), EC 3.1.2.2
   H2O + Tetradecanoyl-CoA (n-C14:0CoA) → CoA + H+ + Tetradecanoate (n-C14:0)  (cytosol)
   Genes: WP_068194954.1

85. Fatty-acid-CoA ligase (tetradecenoate transport via vectoral Co-A coupling)
   ATP [cytosol] + CoA [cytosol] + H+ [periplasm] + Tetradecenoate (n-C14:1) [periplasm] → AMP [cytosol] + H+ [cytosol] + Diphosphate [cytosol] + Tetradecenoyl-CoA (n-C14:1CoA) [cytosol]
   Genes: WP_068193245.1

86. Fatty-acid-CoA ligase (hexadecanoate transport via vectoral Co-A coupling)
   ATP [cytosol] + CoA [cytosol] + H+ [periplasm] + Hexadecanoate (n-C16:0) [periplasm] → AMP [cytosol] + H+ [cytosol] + Palmitoyl-CoA (n-C16:0CoA) [cytosol] + Diphosphate [cytosol]
   Genes: WP_068193245.1

87. Fatty-acid-CoA thioesterase (hexadecanoate), EC 3.1.2.22
   H2O + Palmitoyl-CoA (n-C16:0CoA) → CoA + H+ + Hexadecanoate (n-C16:0)  (cytosol)
   Genes: WP_068194954.1

88. Fatty-acid-CoA ligase (hexadecenoate transport via vectoral Co-A coupling)
   ATP [cytosol] + CoA [cytosol] + H+ [periplasm] + Hexadecenoate (n-C16:1) [periplasm] → AMP [cytosol] + H+ [cytosol] + Hexadecenoyl-CoA (n-C16:1CoA) [cytosol] + Diphosphate [cytosol]
   Genes: WP_068193245.1

89. Fatty-acid-CoA thioesterase (hexadecenoate)
   H2O + Hexadecenoyl-CoA (n-C16:1CoA) → CoA + H+ + Hexadecenoate (n-C16:1)  (cytosol)
   Genes: WP_068194954.1

90. Fatty-acid-CoA ligase (octadecanoate transport via vectoral Co-A coupling)
   ATP [cytosol] + CoA [cytosol] + H+ [periplasm] + Octadecanoate (n-C18:0) [periplasm] → AMP [cytosol] + H+ [cytosol] + Diphosphate [cytosol] + Stearoyl-CoA (n-C18:0CoA) [cytosol]
   Genes: WP_068193245.1

91. Fatty-acid-CoA thioesterase (octadecanoate), EC 3.1.2.2
   H2O + Stearoyl-CoA (n-C18:0CoA) → CoA + H+ + Octadecanoate (n-C18:0)  (cytosol)

92. Fatty-acid-CoA ligase (octadecenoate transport via vectoral Co-A coupling)
   ATP [cytosol] + CoA [cytosol] + H+ [periplasm] + Octadecenoate (n-C18:1) [periplasm] → AMP [cytosol] + H+ [cytosol] + Octadecenoyl-CoA (n-C18:1CoA) [cytosol] + Diphosphate [cytosol]
   Genes: WP_068193245.1

93. Fatty-acid-CoA ligase (hexanoate transport via vectoral Co-A coupling)
   ATP [cytosol] + CoA [cytosol] + H+ [periplasm] + Hexanoate (n-C6:0) [periplasm] → AMP [cytosol] + H+ [cytosol] + Hexanoyl-CoA (n-C6:0CoA) [cytosol] + Diphosphate [cytosol]
   Genes: WP_068193245.1

94. Fatty-acid-CoA ligase (octanoate transport via vectoral Co-A coupling)
   ATP [cytosol] + CoA [cytosol] + H+ [periplasm] + Octanoate (n-C8:0) [periplasm] → AMP [cytosol] + H+ [cytosol] + Octanoyl-CoA (n-C8:0CoA) [cytosol] + Diphosphate [cytosol]
   Genes: WP_068193245.1

95. Glucose-1-phosphate thymidylyltransferase, EC 2.7.7.24
   DTTP + D-Glucose 1-phosphate + H+ → DTDPglucose + Diphosphate  (cytosol)
   Genes: WP_068190629.1

96. DTDPglucose 4,6-dehydratase, EC 4.2.1.46
   DTDPglucose → DTDP-4-dehydro-6-deoxy-D-glucose + H2O  (cytosol)
   Genes: WP_068189627.1 or WP_068190624.1 or WP_068198580.1

97. DTDP-4-dehydrorhamnose 3,5-epimerase, EC 5.1.3.13
   DTDP-4-dehydro-6-deoxy-D-glucose → DTDP-4-dehydro-6-deoxy-L-mannose  (cytosol)
   Genes: WP_068189605.1

98. DTDP-4-dehydrorhamnose reductase, EC 1.1.1.133
   DTDP-4-dehydro-6-deoxy-L-mannose + H+ + NADPH → DTDP-L-rhamnose + NADP+  (cytosol)
   Genes: WP_068188410.1 or WP_068198318.1

99. UTP-glucose-1-phosphate uridylyltransferase (irreversible), EC 2.7.7.9
   D-Glucose 1-phosphate + H+ + UTP → Diphosphate + UDPglucose  (cytosol)
   Genes: WP_068190997.1

100. UDPglucose 6-dehydrogenase, EC 1.1.1.22
   H2O + 2 NAD+ + UDPglucose → 3 H+ + 2 NADH + UDP-D-glucuronate  (cytosol)
   Genes: WP_068197938.1

101. Glutamine-fructose-6-phosphate transaminase, EC 2.6.1.16
   D-Fructose 6-phosphate + L-Glutamine → D-Glucosamine 6-phosphate + L-Glutamate  (cytosol)
   Genes: WP_068190306.1

102. Glutamate racemase, EC 5.1.1.3
   D-Glutamate ⇌ L-Glutamate  (cytosol)
   Genes: WP_068193858.1

103. Myo-inositol 1-phosphatase, EC 3.1.3.25
   H2O + 1D-myo-Inositol 1-phosphate → Myo-Inositol + Phosphate  (cytosol)
   Genes: WP_068190644.1

104. UDP-N-acetylglucosamine diphosphorylase, EC 2.7.7.23
   N-Acetyl-D-glucosamine 1-phosphate + H+ + UTP → Diphosphate + UDP-N-acetyl-D-glucosamine  (cytosol)
   Genes: WP_068190616.1 or WP_068191232.1

105. UDP-N-acetylglucosamine:undecaprenylphosphate N-acetylglucosamine -1-phosphate transferase
   UDP-N-acetyl-D-glucosamine + Undecaprenyl phosphate → UMP + Undecaprenyl diphospho N-acetyl-glucosamine  (cytosol)
   Genes: WP_068189008.1 or WP_071885808.1

106. UDP-N-acetylglucosamine 1-carboxyvinyltransferase, EC 2.5.1.7
   Phosphoenolpyruvate + UDP-N-acetyl-D-glucosamine → Phosphate + UDP-N-acetyl-3-O-(1-carboxyvinyl)-D-glucosamine  (cytosol)
   Genes: WP_068194387.1

107. UDP-N-acetylenolpyruvoylglucosamine reductase, EC 1.3.1.98
   H+ + NADPH + UDP-N-acetyl-3-O-(1-carboxyvinyl)-D-glucosamine → NADP+ + UDP-N-acetylmuramate  (cytosol)
   Genes: WP_068198903.1

108. UDP-N-acetylmuramoyl-L-alanine synthetase, EC 6.3.2.8
   L-Alanine + ATP + UDP-N-acetylmuramate → ADP + H+ + Phosphate + UDP-N-acetylmuramoyl-L-alanine  (cytosol)
   Genes: WP_082685139.1

109. UDP-N-acetylmuramoyl-L-alanyl-D-glutamate synthetase, EC 6.3.2.9
   ATP + D-Glutamate + UDP-N-acetylmuramoyl-L-alanine → ADP + H+ + Phosphate + UDP-N-acetylmuramoyl-L-alanyl-D-glutamate  (cytosol)
   Genes: WP_082685140.1

110. UDP-N-acetylmuramoyl-L-alanyl-D-glutamyl-meso-2,6-diaminopimelate synthetase, EC 6.3.2.13
   Meso-2,6-Diaminoheptanedioate + ATP + UDP-N-acetylmuramoyl-L-alanyl-D-glutamate → ADP + H+ + Phosphate + UDP-N-acetylmuramoyl-L-alanyl-D-gamma-glutamyl-meso-2,6-diaminopimelate  (cytosol)
   Genes: WP_068196035.1

111. Undecaprenyl-diphosphatase
   H2O + Undecaprenyl diphosphate → H+ + Phosphate + Undecaprenyl phosphate  (cytosol)
   Genes: WP_068192969.1

112. Undecaprenyl phosphate 4-amino-4-deoxy L-arabinose synthase
   Undecaprenyl phosphate + Uridine 5''-diphospho-{beta}-4-deoxy-4-amino-L-arabinose → Undecaprenyl phosphate-4-amino-4-deoxy-L-arabinose + UDP  (cytosol)
   Genes: WP_068197816.1

113. Undecaprenyl-diphosphatase (periplasm)
   H2O + Undecaprenyl diphosphate → H+ + Phosphate + Undecaprenyl phosphate  (periplasm)
   Genes: WP_068192969.1

114. UDPgalactopyranose mutase, EC 5.4.99.9
   UDPgalactose → UDP-D-galacto-1,4-furanose  (cytosol)
   Genes: WP_068191798.1

115. GDP-mannose phyrophosphatase, EC 3.6.1.21
   GDP-D-mannose + H2O → GMP + 2 H+ + D-Mannose 1-phosphate  (cytosol)
   Genes: WP_068195692.1

116. Mannose-1-phosphate guanylyltransferase (GDP), EC 2.7.7.22
   GDP + H+ + D-Mannose 1-phosphate → GDP-D-mannose + Phosphate  (cytosol)
   Genes: WP_068189744.1 or WP_068197765.1

Genes: WP_068192944.1, WP_068195777.1, WP_068196170.1, WP_082685163.1, WP_068188217.1, WP_068190130.1, WP_068194508.1, WP_068189008.1, WP_071885808.1, WP_068196648.1, WP_068197716.1, WP_068192102.1, WP_068192103.1, WP_068194874.1, WP_068194954.1, WP_068193245.1, WP_068190629.1, WP_068190997.1, WP_068195692.1, WP_068190306.1, WP_068193858.1, WP_068189744.1, WP_068197765.1, WP_068194850.1, WP_068190644.1, WP_068196031.1, WP_068189605.1, WP_068188410.1, WP_068198318.1, WP_068189627.1, WP_068190624.1, WP_068198580.1, WP_068196035.1, WP_068194387.1, WP_068190616.1, WP_068191232.1, WP_068196022.1, WP_082685140.1, WP_082685139.1, WP_068198903.1, WP_068192969.1, WP_068191798.1, WP_068197938.1, WP_068198120.1, WP_068197816.1

Subsystem: Cell Envelope Biosynthesis